Organism: Rodentibacter genomosp. 2. Proteins placed by automatic annotation (unreviewed entries).

Sub-pathway: S-methyl-5-thio-alpha-D-ribose 1-phosphate from S-methyl-5'-thioadenosine (hydrolase route)
Step 1 of 2: adenosylhomocysteine nucleosidase (EC 3.2.2.9); methylthioadenosine nucleosidase (EC 3.2.2.16). Genes: mtnN (BKK55_05750, A0A1V3JIJ2)
  S-methyl-5'-thioadenosine + H2O = 5-(methylsulfanyl)-D-ribose + adenine [RHEA:13617]
  S-adenosyl-L-homocysteine + H2O = S-(5-deoxy-D-ribos-5-yl)-L-homocysteine + adenine [RHEA:17805]
  5'-deoxyadenosine + H2O = 5-deoxy-D-ribose + adenine [RHEA:29859]

Pathway: L-methionine biosynthesis via salvage pathway (amino-acid biosynthesis) in Rodentibacter genomosp. 2.
